# Xylene degradation - Hymenobacter busanensis
KEGG pathway hbn00622
Organism: Hymenobacter busanensis (Prokaryotes > Bacteria > Bacteroidota > Hymenobacter)
Derived from the reference map by orthology, which does not show that the pathway is active here.
Only part of this genome's gene assignments is listed here.
Class: Metabolism > Xenobiotics biodegradation and metabolism

## Reactions
2-Hydroxy-5-methyl-cis,cis-muconic semialdehyde => 2-Hydroxy-5-methyl-cis,cis-muconate. 2-Hydroxy-5-methyl-cis,cis-muconic semialdehyde + NAD+ + H2O <=> 2-Hydroxy-5-methyl-cis,cis-muconate + NADH + H+ (R05353, EC 1.2.1.85). Catalysed by aminomuconate-semialdehyde/2-hydroxymuconate-6-semialdehyde dehydrogenase: GUY19_14855.
